Glutathione metabolism in Eubacterium sp 3 1 31
Subsystem of AGORA2 Eubacterium sp 3 1 31, a genome-scale metabolic model of Eubacterium sp 3 1 31, version 2.01. It holds 4 reactions and 6 genes.

1. (5-Glutamyl)-peptide:amino-acid 5-glutamyltransferase (5GLUP5T1), EC 2.3.2.2
   L-3-Cyanoalanine + L-glutamate + H+ <=> gamma-Glutamyl-beta-cyanoalanine + H2O  (cytosol)
   Genes: HMPREF0984_RS04650

2. (5-Glutamyl)-peptide:amino-acid 5-glutamyltransferase (5GLUP5T2), EC 2.3.2.2
   L-3-Cyanoalanine + L-glutamate + 2 H+ => gamma-Glutamyl-3-aminopropiononitrile + CO2 + H2O  (cytosol)
   Genes: HMPREF0984_RS04650

3. Alanyl Aminopeptidase (Cys-Gly) (AMPTASECG), EC 3.4.11.1, 3.4.11.2, 3.4.11.23, 3.4.13.-, 3.4.13.18
   L-cysteinylglycine + H2O => L-cysteine + Glycine  (cytosol)
   Genes: (HMPREF0984_RS10380 or HMPREF0984_RS14035) or HMPREF0984_RS08320 or HMPREF0984_RS02485 or HMPREF0984_RS01865 or HMPREF0984_RS01865

4. Gamma-glutamyltransferase (GGTA), EC 2.3.2.2
   L-cysteinylglycine + L-glutamate => Reduced glutathione + H2O  (cytosol)
   Genes: HMPREF0984_RS04650